L-isoleucine biosynthesis in Amnimonas aquatica

Class: Amino-acid biosynthesis. Proteins placed by automatic annotation (unreviewed entries).

Sub-pathway: 2-oxobutanoate from L-threonine
Step 1 of 1: threonine ammonia-lyase (EC 4.3.1.19). Genes: ilvA (C5O18_07735, A0A2P6ARG1)
  L-threonine = 2-oxobutanoate + NH4(+) [RHEA:22108]

Sub-pathway: L-isoleucine from 2-oxobutanoate
Step 1 of 4: acetolactate synthase (EC 2.2.1.6). Genes: C5O18_03340 (A0A2P6ATQ8), C5O18_03335 (A0A2P6ATT4)
  2 pyruvate + H(+) = (2S)-2-acetolactate + CO2 [RHEA:25249]
Step 2 of 4: ketol-acid reductoisomerase (NADP(+)) (EC 1.1.1.86); ketol-acid reductoisomerase [NAD(P)(+)] (EC 1.1.1.383). Genes: ilvC (C5O18_07440, A0A2P6ARH8)
  (2R)-2,3-dihydroxy-3-methylbutanoate + NADP(+) = (2S)-2-acetolactate + NADPH + H(+) [RHEA:22068]
  (2R,3R)-2,3-dihydroxy-3-methylpentanoate + NADP(+) = (S)-2-ethyl-2-hydroxy-3-oxobutanoate + NADPH + H(+) [RHEA:13493]
Step 3 of 4: dihydroxy-acid dehydratase (EC 4.2.1.9). Genes: ilvD (C5O18_06430, A0A2P6ARZ5)
  (2R,3R)-2,3-dihydroxy-3-methylpentanoate = (S)-3-methyl-2-oxopentanoate + H2O [RHEA:27694]
  (2R)-2,3-dihydroxy-3-methylbutanoate = 3-methyl-2-oxobutanoate + H2O [RHEA:24809]
